L-proline degradation into L-glutamate in Hanseniaspora osmophila

Class: Amino-acid degradation. Proteins placed by automatic annotation (unreviewed entries).

Sub-pathway: L-glutamate from L-proline
Step 2 of 2: L-glutamate gamma-semialdehyde dehydrogenase (EC 1.2.1.88). Genes: AWRI3579_g3968 (A0A1E5R1K4)
  L-glutamate 5-semialdehyde + NAD(+) + H2O = L-glutamate + NADH + 2 H(+) [RHEA:30235]
